EMBL GEMs Propionispora vibrioides DSM 13305: Lipids
Organism: Propionispora vibrioides DSM 13305
6 reactions and 3 genes.
The model file names no subsystems; reactions are grouped by the subsystem or pathway that their identifiers have in BiGG, VMH, KEGG or MetaCyc, so a group may be only a fragment of its pathway.

reaction | equation | compartment | EC | gene rule | PMID
ACACT5r_1: Acetyl CoA C acyltransferase  decanoyl CoA | Acetyl-CoA + Decanoyl CoA ⇌ 3-Oxododecanoyl-CoA + CoA | cytosol | 2.3.1.16 | - | -
ACACT6r_1: Acetyl CoA C acyltransferase  dodecanoyl CoA | Acetyl-CoA + Dodecanoyl CoA n C120CoA ⇌ 3-Oxotetradecanoyl-CoA + CoA | cytosol | - | - | -
ACOAD4_1: Acyl CoA dehydrogenase  decanoyl CoA | NAD+ + Decanoyl CoA ⇌ Trans-Dec-2-enoyl-CoA + H+ + NADH | cytosol | 1.1.1, 1.3.99.3 | WP_091749174.1 | -
ACOAD5_1: Acyl CoA dehydrogenase  dodecanoyl CoA | NAD+ + Dodecanoyl CoA n C120CoA ⇌ H+ + NADH + Trans Dodec 2 enoyl CoA | cytosol | - | WP_091749174.1 | -
HACOADr: 3 hydroxyacyl CoA dehydrogenase | NAD+ + 3-Hydroxy-2-methylpropanoate → H+ + NADH + S Methylmalonate semialdehyde | cytosol | - | - | -
KAS2: B-ketoacyl synthetase (n-C14:0) | Acetyl-CoA + 17 H+ + 6 Malonyl-CoA + 12 NADPH → 6 CO2 + 7 CoA + 5 H2O + 12 NADP+ + Tetradecanoate (n-C14:0) | cytosol | 2.3.1.41 | WP_091744021.1 and WP_091744232.1 | -